Organism: Herbinix hemicellulosilytica. Proteins placed by automatic annotation (unreviewed entries).

Sub-pathway: GMP from XMP (L-Gln route)
Step 1 of 1: GMP synthase (glutamine-hydrolyzing) (EC 6.3.5.2). Genes: guaA (HHT355_0080, A0A0H5SE32)
  XMP + L-glutamine + ATP + H2O = GMP + L-glutamate + AMP + diphosphate + 2 H(+) [RHEA:11680]

Pathway: GMP biosynthesis (purine metabolism) in Herbinix hemicellulosilytica.
